Tuberculosis - Physeter macrocephalus (sperm whale)
KEGG pathway pcad05152
Organism: Physeter macrocephalus (sperm whale) (Eukaryotes > Animals > Mammals > Artiodactyla)
Derived from the reference map by orthology, which does not show that the pathway is active here.
Class: Human Diseases > Infectious disease: bacterial

Tuberculosis, or TB, is an infectious disease caused by Mycobacterium tuberculosis. One third of the world's population is thought to be infected with TB. About 90% of those infected result in latent infections, and about 10% of latent infections develop active diseases when their immune system is impaired due to the age, other diseases such as AIDS or exposure to immunosuppressive drugs. TB is transmitted through the air and primarily attacks the lungs, then it can spread by the circulatory system to other parts of body. Once TB bacilli have entered the host by the respiratory route and infected macrophages in the lungs, they interfere with phagosomal maturation, antigen presentation, apoptosis and host immune system to establish persistent or latent infection.

Interactions and regulation (reference wiring, genes placed by orthology):
* TNF activates TNFRSF1A.
* TNFRSF1A activates 102973514 [FADD]/112067437 [FADD].
* The complex of TRADD + 102973514 [FADD]/112067437 [FADD] activates CASP8.
* CASP8 activates CASP10 and CASP3.
* IFNG activates IFNGR1.
* IFNGR2 activates JAK1/JAK2.
* JAK1/JAK2 activates STAT1 by phosphorylation.
* STAT1 induces expression of CIITA and NOS2.
* CIITA activates RFX5/RFXANK/RFXAP, NFYA/NFYB/NFYC and CREB1.
* CREB1 induces expression of 102994322 [MHC2] group (102994322 [MHC2], 102973944 [MHC2], 102976012 [MHC2], 102973764 [MHC2], 102976287 [MHC2], 102992942 [MHC2], 102974479 [MHC2], 102994605 [MHC2], 102978546 [MHC2]) and CD74.
* NFYA/NFYB/NFYC induces expression of 102994322 [MHC2] group and CD74.
* RFX5/RFXANK/RFXAP induces expression of 102994322 [MHC2] group and CD74.
* Calcium cation indirectly activates CASP9 and CAMK2B group (CAMK2B, CAMK2A, CAMK2D, CAMK2G).
* CAMK2B group activates STAT1 by phosphorylation.
* AKT1/AKT3/102990087 [AKT] inhibits BAD by phosphorylation.
* BAD dissociates from BCL2.
* BCL2 indirectly inhibits the complex of CYCS group (CYCS, 102980282 [CYC], 112063874 [CYC], 102978471 [CYC], 102986675 [CYC], 102977457 [CYC], 102978194 [CYC]) + APAF1 + CASP9.
* The complex of CYCS group + APAF1 + CASP9 activates CASP3.
* CYCS group activates CASP3.
* Mycobacterial trehalose dimycolate/Trehalose-6,6'-dibehenate activates CLEC4E.
* IL10 activates the complex of IL10RA + IL10RB.
* The complex of IL10RA + IL10RB inhibits CTSS.
* CTSS indirectly activates RFX5/RFXANK/RFXAP and NFYA/NFYB/NFYC.
* CTSS activates CREB1.
* The complex of CLEC4E + FCER1G activates SYK.
* SYK activates CARD9.
* The complex of 102974795 [CLEC7A] + SRC activates SYK.
* The complex of CARD9 + MALT1 + BCL10 indirectly activates NFKB1/RELA.
* NFKB1/RELA induces expression of CEBPB/CEBPG, NOS2, TNF, IL6, IL12A/IL12B, IL18, IL23A and IL1A/IL1B.
* CEBPB/CEBPG inhibits CIITA.
* Lipoarabinomannan activates the complex of TLR2 + TLR1/TLR6.
* The complex of TLR2 + TLR1/TLR6 activates MYD88.
* Triacylated phosphatidyl-myo-inositol dimannoside/Tetraacylated phosphatidyl-myo-inositol dimannoside/Triacylated phosphatidyl-myo-inositol hexamannoside activates the complex of TLR2 + TLR1/TLR6.
* Lipomannan activates the complex of TLR2 + TLR1/TLR6.
* CD14 activates TLR2.
* The complex of MYD88 + TIRAP activates IRAK4 and 102973514 [FADD]/112067437 [FADD].
* The complex of MYD88 + TIRAP indirectly activates CYP27B1 and 102985024 [VDR].
* IRAK4 activates IRAK1/IRAK2.
* IRAK1/IRAK2 activates TRAF6.
* TRAF6 indirectly activates NFKB1/RELA, MAPK12 group (MAPK12, MAPK14, MAPK13, MAPK11), MAPK1/MAPK3 and MAPK8/MAPK9/MAPK10.
* MAPK12 group indirectly induces expression of NOS2, TNF, IL6, IL12A/IL12B, IL18, IL23A and IL1A/IL1B.
* MAPK8/MAPK9/MAPK10 indirectly induces expression of NOS2, TNF, IL6, IL12A/IL12B, IL18, IL23A and IL1A/IL1B.
* MAPK1/MAPK3 indirectly induces expression of NOS2, TNF, IL6, IL12A/IL12B, IL18, IL23A and IL1A/IL1B.
* 102985024 [VDR] indirectly activates 102992994 [CAMP] group (102992994 [CAMP], 102973809 [CAMP], 112064927 [CAMP], 102993821 [CAMP], 102973523 [CAMP]).
* NOD2 activates RIPK2.
* RIPK2 indirectly activates NFKB1/RELA, MAPK12 group, MAPK1/MAPK3 and MAPK8/MAPK9/MAPK10.
* HSPA9 activates the complex of TLR2 + TLR1/TLR6 and TLR4.
* TLR4 activates MYD88.
* HSPD1 activates TLR4.
* Lipopolysaccharide activates TLR4.
* Mannose-capped lipoarabinomannan inhibits the complex of TLR2 + TLR1/TLR6.
* CD14 activates TLR4.
* RHOA activates RAF1 by phosphorylation.
* RAF1 activates NFKB1/RELA by phosphorylation.
* 102979856 [TLR9] activates MYD88.
* MYD88 indirectly induces expression of 112065747 [IFNA]/102980314 [IFNA] and IFNB1.
* Triacylated phosphatidyl-myo-inositol hexamannoside/Tetraacylated phosphatidyl-myo-inositol hexamannoside activates CD209.
* CD209 binds the complex of ARHGEF12 + RHOA and the complex of LSP1 + KSR1 + PLK3.
* CD209 indirectly activates IL10 and TGFB1/TGFB2/TGFB3.
* The complex of LSP1 + KSR1 + PLK3 binds RAF1.
* Lipomannan activates CD209.
* Mannose-capped lipoarabinomannan activates CD209.
* Calcitriol activates 102985024 [VDR].
* Triacylated phosphatidyl-myo-inositol dimannoside/Tetraacylated phosphatidyl-myo-inositol dimannoside/Triacylated phosphatidyl-myo-inositol hexamannoside activates the complex of ITGB2 + 102987095 [ITGAM].
* C3 activates the complex of ITGAX + ITGB2 and the complex of ITGB2 + 102987095 [ITGAM].
* 1-Phosphatidyl-D-myo-inositol activates PIK3C3.
* The complex of RAB5A/RAB5B/RAB5C + PIK3C3 activates 1-Phosphatidyl-1D-myo-inositol 3-phosphate.
* 1-Phosphatidyl-1D-myo-inositol 3-phosphate indirectly activates EEA1.
* The complex of EEA1 + RAB5A/RAB5B/RAB5C indirectly activates RAB7A.
* RAB7A indirectly activates CTSD, ATP6V0A1 group (ATP6V0A1, ATP6V0A4, TCIRG1, ATP6V0A2, ATP6V0D1, ATP6V0D2, ATP6V1H, ATP6AP1, ATP6V0C, ATP6V0B, 102985837 [ATPeV0B]) and LAMP2/LAMP1.
* Triacylated phosphatidyl-myo-inositol pentamannoside/Tetraacylated phosphatidyl-myo-inositol pentamannoside/Triacylated phosphatidyl-myo-inositol hexamannoside activates MRC2/PLA2R1/MRC1.
* MRC2/PLA2R1/MRC1 indirectly activates IL10 and TGFB1/TGFB2/TGFB3.
* Mannose-capped lipoarabinomannan indirectly inhibits SPHK1/SPHK2.
* Mannose-capped lipoarabinomannan activates MRC2/PLA2R1/MRC1.
* Mannose-capped lipoarabinomannan inhibits the complex of ITGB2 + 102987095 [ITGAM] and the complex of ITGAX + ITGB2.
* SPHK1/SPHK2 activates Sphingosine 1-phosphate.
* Calcium cation activates CALM1 group (CALM1, CALML4, CALM3, 102988232 [CALM], 102996886 [CALM], 102977506 [CALM], 129392645 [CALM]).
* CALM1 group activates CAMK2B group and PPP3CA group (PPP3CA, PPP3CC, PPP3CB, PPP3R2, PPP3R1).
* CAMK2B group activates PIK3C3.

Genes:
* TNF (102983069): tumor necrosis factor [K03156]
* TNFRSF1A (102980613): tumor necrosis factor receptor superfamily member 1A isoform X1 [K03158]
* TRADD (102986061): tumor necrosis factor receptor type 1-associated DEATH domain protein isoform X1 [K03171]
* 102973514: FAS-associated death domain protein [K02373]
* 112067437: FAS-associated death domain protein [K02373]
* CASP8 (102988082): caspase-8 isoform X1 [K04398; EC 3.4.22.61]
* CASP10 (102989304): caspase-10 isoform X1 [K04400; EC 3.4.22.63]
* CASP3 (102977692): caspase-3 [K02187; EC 3.4.22.56]
* 102980282: cytochrome c [K08738]
* CYCS (112066660): cytochrome c [K08738]
* 112063874: cytochrome c [K08738]
* 102978471: cytochrome c [K08738]
* 102986675: cytochrome c [K08738]
* 102977457: cytochrome c [K08738]
* 102978194: cytochrome c [K08738]
* CASP9 (102989458): caspase-9 isoform X1 [K04399; EC 3.4.22.62]
* APAF1 (102994125): apoptotic protease-activating factor 1 isoform X1 [K02084]
* AKT1 (102981524): RAC-alpha serine/threonine-protein kinase isoform X1 [K04456; EC 2.7.11.1]
* AKT3 (102976971): RAC-gamma serine/threonine-protein kinase isoform X3 [K04456; EC 2.7.11.1]
* 102990087: RAC-beta serine/threonine-protein kinase [K04456; EC 2.7.11.1]
* BAD (102974655): bcl2-associated agonist of cell death [K02158]
* BCL2 (102987942): apoptosis regulator Bcl-2 isoform X1 [K02161]
* CAMK2B (102980540): calcium/calmodulin-dependent protein kinase type II subunit beta isoform X1 [K04515; EC 2.7.11.17]
* CAMK2A (102995187): calcium/calmodulin-dependent protein kinase type II subunit alpha [K04515; EC 2.7.11.17]
* CAMK2D (102988954): calcium/calmodulin-dependent protein kinase type II subunit delta isoform X25 [K04515; EC 2.7.11.17]
* CAMK2G (102994812): calcium/calmodulin-dependent protein kinase type II subunit gamma isoform X2 [K04515; EC 2.7.11.17]
* IFNG (102981551): interferon gamma [K04687]
* IFNGR1 (102977921): interferon gamma receptor 1 [K05132]
* IFNGR2 (102997040): interferon gamma receptor 2 isoform X2 [K05133]
* JAK1 (102988182): tyrosine-protein kinase JAK1 [K11217; EC 2.7.10.2]
* JAK2 (102978811): tyrosine-protein kinase JAK2 isoform X2 [K04447; EC 2.7.10.2]
* STAT1 (102977655): signal transducer and activator of transcription 1-alpha/beta isoform X1 [K11220]
* CIITA (102993456): MHC class II transactivator isoform X1 [K08060; EC 2.7.11.1]
* RFX5 (102990464): DNA-binding protein RFX5 [K08061]
* RFXANK (102981790): DNA-binding protein RFXANK isoform X2 [K08062]
* RFXAP (102974203): regulatory factor X-associated protein [K08063]
* NFYA (102992696): nuclear transcription factor Y subunit alpha isoform X1 [K08064]
* NFYB (102989333): nuclear transcription factor Y subunit beta isoform X1 [K08065]
* NFYC (102993670): nuclear transcription factor Y subunit gamma isoform X1 [K08066]
* CREB1 (102989082): cyclic AMP-responsive element-binding protein 1 isoform X1 [K05870]
* 102994322: MHC class II antigen [K06752]
* 102973944: MHC class II antigen [K06752]
* 102976012: MHC class II antigen [K06752]
* 102973764: MHC class II antigen [K06752]
* 102976287: MHC class II antigen [K06752]
* 102992942: MHC class II antigen [K06752]
* 102974479: MHC class II antigen [K06752]
* 102994605: MHC class II antigen [K06752]
* 102978546: MHC class II antigen [K06752]
* CD74 (102993966): HLA class II histocompatibility antigen gamma chain isoform X2 [K06505]
* 114485354: CREB-binding protein [K04498; EC 2.3.1.48]
* EP300 (102983478): histone acetyltransferase p300 isoform X1 [K04498; EC 2.3.1.48]
* CREBBP (102991594): CREB-binding protein [K04498; EC 2.3.1.48]
* IL10 (102973585): interleukin-10 [K05443]
* IL10RA (102975019): interleukin-10 receptor subunit alpha [K05134]
* IL10RB (102990305): interleukin-10 receptor subunit beta isoform X1 [K05135]
* CTSS (102979785): cathepsin S isoform X1 [K01368; EC 3.4.22.27]
* CLEC4E (102984423): C-type lectin domain family 4 member E [K10059]
* FCER1G (102989924): high affinity immunoglobulin epsilon receptor subunit gamma [K07983]
* 102974795: C-type lectin domain family 7 member A isoform X1 [K10074]
* SRC (102983882): proto-oncogene tyrosine-protein kinase Src isoform X1 [K05704; EC 2.7.10.2]
* SYK (102993186): tyrosine-protein kinase SYK [K05855; EC 2.7.10.2]
* CARD9 (102983532): caspase recruitment domain-containing protein 9 isoform X3 [K12794]
* MALT1 (102979605): mucosa-associated lymphoid tissue lymphoma translocation protein 1 [K07369; EC 3.4.22.-]
* BCL10 (102993070): B-cell lymphoma/leukemia 10 [K07368]
* NOD2 (102992305): LOW QUALITY PROTEIN: nucleotide-binding oligomerization domain-containing protein 2 [K10165]
* RIPK2 (102989713): receptor-interacting serine/threonine-protein kinase 2 isoform X1 [K08846; EC 2.7.11.1]
* HSPA9 (102976338): stress-70 protein, mitochondrial [K04043]
* HSPD1 (102975361): 60 kDa heat shock protein, mitochondrial isoform X1 [K04077; EC 5.6.1.7]
* LBP (102981965): lipopolysaccharide-binding protein [K05399]
* TLR2 (102976342): toll-like receptor 2 [K10159]
* TLR1 (102982833): toll-like receptor 1 [K05398]
* TLR6 (102979734): toll-like receptor 6 [K10169]
* TLR4 (102983076): toll-like receptor 4 isoform X1 [K10160]
* CD14 (102990526): monocyte differentiation antigen CD14 [K04391]
* TIRAP (102979480): toll/interleukin-1 receptor domain-containing adapter protein [K05403]
* MYD88 (102974002): myeloid differentiation primary response protein MyD88 isoform X1 [K04729]
* IRAK4 (102982312): interleukin-1 receptor-associated kinase 4 isoform X1 [K04733; EC 2.7.11.1]
* IRAK1 (112062410): interleukin-1 receptor-associated kinase 1 [K04730; EC 2.7.11.1]
* IRAK2 (102996764): interleukin-1 receptor-associated kinase-like 2 [K04731; EC 2.7.11.1]
* TRAF6 (102993207): TNF receptor-associated factor 6 isoform X2 [K03175; EC 2.3.2.27]
* NFKB1 (102981135): nuclear factor NF-kappa-B p105 subunit isoform X1 [K02580]
* RELA (102974198): transcription factor p65 isoform X1 [K04735]
* MAPK12 (102977531): mitogen-activated protein kinase 12 isoform X3 [K04441; EC 2.7.11.24]
* MAPK14 (102989111): mitogen-activated protein kinase 14 isoform X1 [K04441; EC 2.7.11.24]
* MAPK13 (102990302): mitogen-activated protein kinase 13 isoform X3 [K04441; EC 2.7.11.24]
* MAPK11 (102977994): mitogen-activated protein kinase 11 isoform X1 [K04441; EC 2.7.11.24]
* MAPK1 (102984305): mitogen-activated protein kinase 1 [K04371; EC 2.7.11.24]
* MAPK3 (102989074): mitogen-activated protein kinase 3 [K04371; EC 2.7.11.24]
* MAPK8 (102996353): mitogen-activated protein kinase 8 isoform X3 [K04440; EC 2.7.11.24]
* MAPK9 (102977417): mitogen-activated protein kinase 9 isoform X1 [K04440; EC 2.7.11.24]
* MAPK10 (102984741): mitogen-activated protein kinase 10 [K04440; EC 2.7.11.24]
* NOS2 (102990905): nitric oxide synthase, inducible isoform X1 [K13241; EC 1.14.13.39]
* IL6 (102980126): interleukin-6 [K05405]
* IL12A (102982335): interleukin-12 subunit alpha [K05406]
* IL12B (102980587): interleukin-12 subunit beta [K05425]
* IL18 (102976313): interleukin-18 [K05482]
* IL23A (102981863): interleukin-23 subunit alpha [K05426]
* IL1A (102993910): interleukin-1 alpha [K04383]
* IL1B (102994188): interleukin-1 beta [K04519]
* CEBPB (102975832): CCAAT/enhancer-binding protein beta [K10048]
* CEBPG (102980349): CCAAT/enhancer-binding protein gamma isoform X3 [K10049]
* 102979856: toll-like receptor 9 [K10161]
* 112065747: interferon alpha [K05414]
* 102980314: interferon alpha [K05414]
* IFNB1 (102990155): interferon beta [K05415]
* CD209 (102993603): CD209 antigen [K06563]
* ARHGEF12 (102996900): rho guanine nucleotide exchange factor 12 isoform X1 [K07532]
* RHOA (102983639): transforming protein RhoA [K04513]
* LSP1 (102975821): lymphocyte-specific protein 1 isoform X9 [K14957]
* PLK3 (102990542): serine/threonine-protein kinase PLK3 [K08862; EC 2.7.11.21]
* KSR1 (102989994): kinase suppressor of Ras 1 [K14958]
* RAF1 (102987866): RAF proto-oncogene serine/threonine-protein kinase isoform X2 [K04366; EC 2.7.11.1]
* TGFB1 (102975643): transforming growth factor beta-1 proprotein isoform X1 [K13375]
* TGFB2 (102993033): transforming growth factor beta-2 proprotein isoform X1 [K13376]
* TGFB3 (102977345): transforming growth factor beta-3 proprotein [K13377]
* CYP27B1 (102984886): 25-hydroxyvitamin D-1 alpha hydroxylase, mitochondrial [K07438; EC 1.14.15.18]
* 102985024: vitamin D3 receptor [K08539]
* 102992994: cathelicidin-5-like [K13916]
* 102973809: LOW QUALITY PROTEIN: cathelicidin-1-like [K13916]
* 112064927: antibacterial protein PR-39-like [K13916]
* 102993821: LOW QUALITY PROTEIN: uncharacterized protein LOC102993821 [K13916]
* 102973523: protegrin-5-like [K13916]
* C3 (102979432): complement C3 [K03990]
* ITGAX (102981675): LOW QUALITY PROTEIN: integrin alpha-X [K06462]
* ITGB2 (102983789): integrin beta-2 [K06464]
* 102987095: integrin alpha-M [K06461]
* MRC2 (102991432): C-type mannose receptor 2 [K06560]
* PLA2R1 (102991923): secretory phospholipase A2 receptor isoform X1 [K06560]
* MRC1 (102988621): macrophage mannose receptor 1 [K06560]
* SPHK1 (102982912): LOW QUALITY PROTEIN: sphingosine kinase 1 [K04718; EC 2.7.1.91]
* SPHK2 (102994529): sphingosine kinase 2 isoform X1 [K04718; EC 2.7.1.91]
* CALM1 (102976671): calmodulin-1 [K02183]
* 102988232: calmodulin-alpha [K02183]
* 102996886: calmodulin-1-like [K02183]
* CALML4 (102993731): calmodulin-like protein 4 isoform X1 [K02183]
* CALM3 (102988309): calmodulin-3 [K02183]
* 102977506: uncharacterized protein LOC102977506 [K02183]
* 129392645: neo-calmodulin-like [K02183]
* PIK3C3 (102975170): phosphatidylinositol 3-kinase catalytic subunit type 3 isoform X1 [K00914; EC 2.7.1.137]
* RAB5A (102984481): ras-related protein Rab-5A isoform X1 [K07887]
* RAB5B (102973277): ras-related protein Rab-5B [K07888]
* RAB5C (102984866): ras-related protein Rab-5C [K07889]
* EEA1 (102983124): early endosome antigen 1 isoform X1 [K12478]
* RAB7A (102976905): ras-related protein Rab-7a [K07897; EC 3.6.5.2]
* CTSD (102977235): cathepsin D [K01379; EC 3.4.23.5]
* ATP6V0A1 (102976000): V-type proton ATPase 116 kDa subunit a 1 isoform X1 [K02154]
* ATP6V0A4 (102975289): V-type proton ATPase 116 kDa subunit a 4 [K02154]
* TCIRG1 (102979493): V-type proton ATPase 116 kDa subunit a 3 [K02154]
* ATP6V0A2 (102986918): V-type proton ATPase 116 kDa subunit a 2 isoform X3 [K02154]
* ATP6V0D1 (102991473): V-type proton ATPase subunit d 1 isoform X1 [K02146]
* ATP6V0D2 (102980876): V-type proton ATPase subunit d 2 [K02146]
* ATP6V1H (102981449): V-type proton ATPase subunit H isoform X1 [K02144]
* ATP6AP1 (102978040): V-type proton ATPase subunit S1 [K03662]
* ATP6V0C (102978613): V-type proton ATPase 16 kDa proteolipid subunit c [K02155]
* ATP6V0B (102991400): V-type proton ATPase 21 kDa proteolipid subunit c'' isoform X1 [K03661]
* 102985837: V-type H+-transporting ATPase 21kDa proteolipid subunit [K03661]
* LAMP2 (102988275): lysosome-associated membrane glycoprotein 2 isoform X2 [K06528]
* LAMP1 (102977382): lysosome-associated membrane glycoprotein 1 [K06528]
* PPP3CA (102994784): protein phosphatase 3 catalytic subunit alpha isoform X1 [K04348; EC 3.1.3.16]
* PPP3CC (102973173): serine/threonine-protein phosphatase 2B catalytic subunit gamma isoform isoform X2 [K04348; EC 3.1.3.16]
* PPP3CB (102990815): serine/threonine-protein phosphatase 2B catalytic subunit beta isoform isoform X8 [K04348; EC 3.1.3.16]
* PPP3R2 (112065477): LOW QUALITY PROTEIN: calcineurin subunit B type 2 [K06268]
* PPP3R1 (112067521): calcineurin subunit B type 1 [K06268]
* CORO1A (102984093): coronin-1A [K13882]
* 112062432: low affinity immunoglobulin gamma Fc region receptor II-like [K06472]
* 102983864: low affinity immunoglobulin gamma Fc region receptor II isoform X1 [K12560]
* 102990877: low affinity immunoglobulin gamma Fc region receptor III-A isoform X1 [K06463]

Compounds on the reference map, across all species:
Calcium cation; Lipopolysaccharide; 1-Phosphatidyl-D-myo-inositol; Calcidiol; Calcitriol; 1-Phosphatidyl-1D-myo-inositol 3-phosphate; Sphingosine 1-phosphate; Trehalose-6,6'-dibehenate; Mycobacterial trehalose dimycolate; Lipomannan; Triacylated phosphatidyl-myo-inositol pentamannoside; Triacylated phosphatidyl-myo-inositol hexamannoside; Triacylated phosphatidyl-myo-inositol dimannoside; Tetraacylated phosphatidyl-myo-inositol dimannoside; Tetraacylated phosphatidyl-myo-inositol hexamannoside; Tetraacylated phosphatidyl-myo-inositol pentamannoside; Lipoarabinomannan; Mannose-capped lipoarabinomannan

Related pathways:
* MAPK signaling pathway; Apoptosis; Antigen processing and presentation; Toll-like receptor signaling pathway; NOD-like receptor signaling pathway; JAK-STAT signaling pathway
